Coenzyme A biosynthesis in Commensalibacter melissae

Class: Cofactor biosynthesis. Proteins placed by automatic annotation (unreviewed entries).

Sub-pathway: CoA from (R)-pantothenate
Step 1 of 5: pantothenate kinase (EC 2.7.1.33). Genes: coaX (DK869_05340, A0A318N6U6)
  (R)-pantothenate + ATP = (R)-4'-phosphopantothenate + ADP + H(+) [RHEA:16373]
Step 3 of 5: phosphopantothenoylcysteine decarboxylase (EC 4.1.1.36); phosphopantothenate--cysteine ligase (CTP) (EC 6.3.2.5). Genes: coaBC (DK869_00085, A0A318MY00)
  N-[(R)-4-phosphopantothenoyl]-L-cysteine + H(+) = (R)-4'-phosphopantetheine + CO2 [RHEA:16793]
  (R)-4'-phosphopantothenate + L-cysteine + CTP = N-[(R)-4-phosphopantothenoyl]-L-cysteine + CMP + diphosphate + H(+) [RHEA:19397]
Step 4 of 5: pantetheine-phosphate adenylyltransferase (EC 2.7.7.3). Genes: coaD (DK869_04685, A0A318MXG6)
  (R)-4'-phosphopantetheine + ATP + H(+) = 3'-dephospho-CoA + diphosphate [RHEA:19801]
Step 5 of 5: dephospho-CoA kinase (EC 2.7.1.24). Genes: coaE (DK869_00545, A0A318N2F4)
  3'-dephospho-CoA + ATP = ADP + CoA + H(+) [RHEA:18245]
